Exopolysaccharide biosynthesis - Tripterygium wilfordii (thunder duke vine)
KEGG pathway twl00543
Organism: Tripterygium wilfordii (thunder duke vine) (Eukaryotes > Plants > Eudicots > Bittersweet family)
Genes are placed on KEGG's reference pathway by orthology. The organism may not use every step.
Class: Metabolism > Glycan biosynthesis and metabolism

Genes:
- 119985714: serine acetyltransferase 1, chloroplastic-like [K00640; EC 2.3.1.30]
- 119988624: serine acetyltransferase 1, chloroplastic [K00640; EC 2.3.1.30]
- 119996004: serine acetyltransferase 5-like [K00640; EC 2.3.1.30]
- 120004769: serine acetyltransferase 5 [K00640; EC 2.3.1.30]
- 120006327: serine acetyltransferase 3, mitochondrial-like [K00640; EC 2.3.1.30]
- 120012315: serine acetyltransferase 2-like isoform X1 [K00640; EC 2.3.1.30]
- 120013856: serine acetyltransferase 2 isoform X1 [K00640; EC 2.3.1.30]
